Organism: Nonomuraea dietziae. Proteins placed by automatic annotation (unreviewed entries).

Member: UDP-N-acetylglucosamine diphosphorylase (EC 2.7.7.23); glucosamine-1-phosphate N-acetyltransferase (EC 2.3.1.157). Genes: glmU (FHR33_006281, A0A7W5V943)
  N-acetyl-alpha-D-glucosamine 1-phosphate + UTP + H(+) = UDP-N-acetyl-alpha-D-glucosamine + diphosphate [RHEA:13509]
  alpha-D-glucosamine 1-phosphate + acetyl-CoA = N-acetyl-alpha-D-glucosamine 1-phosphate + CoA + H(+) [RHEA:13725]

Pathway: LPS lipid A biosynthesis (bacterial outer membrane biogenesis) in Nonomuraea dietziae.
